Pathway: Pentose phosphate pathway - Niallia taxi
KEGG pathway ntx00030
Organism: Niallia taxi (Prokaryotes > Bacteria > Bacilli > Niallia)
Projected from a reference pathway through KEGG orthologs, so not all of it need apply to this organism.
Class: Metabolism > Carbohydrate metabolism

The pentose phosphate pathway is a process of glucose turnover that produces NADPH as reducing equivalents and pentoses as essential parts of nucleotides. There are two different phases in the pathway. One is irreversible oxidative phase in which glucose-6P is converted to ribulose-5P by oxidative decarboxylation, and NADPH is generated. The other is reversible non-oxidative phase in which phosphorylated sugars are interconverted to generate xylulose-5P, ribulose-5P, and ribose-5P. Phosphoribosyl pyrophosphate (PRPP) formed from ribose-5P is an activated compound used in the biosynthesis of histidine and purine/pyrimidine nucleotides. This pathway map also shows the Entner-Doudoroff pathway where 6-P-gluconate is dehydrated and then cleaved into pyruvate and glyceraldehyde-3P.

[Pentose phosphate pathway, oxidative phase, glucose-6P => ribulose-5P (module M00006, complete in this genome)]
(1) beta-D-Glucose 6-phosphate => D-Glucono-1,5-lactone 6-phosphate. beta-D-Glucose 6-phosphate + NADP+ <=> D-Glucono-1,5-lactone 6-phosphate + NADPH + H+ (R02736, EC 1.1.1.363, 1.1.1.49). Catalysed by glucose-6-phosphate 1-dehydrogenase: zwf (NQZ71_05410), zwf (NQZ71_08870). Alternatively: beta-D-Glucose 6-phosphate + NAD+ <=> D-Glucono-1,5-lactone 6-phosphate + NADH + H+ (R10907, EC 1.1.1.363). Catalysed by glucose-6-phosphate 1-dehydrogenase: zwf.
(2) D-Glucono-1,5-lactone 6-phosphate => 6-Phospho-D-gluconate. D-Glucono-1,5-lactone 6-phosphate + H2O <=> 6-Phospho-D-gluconate (R02035, EC 3.1.1.31). Catalysed by 6-phosphogluconolactonase: NQZ71_18555.
(3) 6-Phospho-D-gluconate => D-Ribulose 5-phosphate. 6-Phospho-D-gluconate + NADP+ <=> D-Ribulose 5-phosphate + CO2 + NADPH + H+ (R01528, EC 1.1.1.44). Catalysed by 6-phosphogluconate dehydrogenase: gnd (NQZ71_05415), gndA (NQZ71_08860), gnd (NQZ71_17095). Alternatively: 6-Phospho-D-gluconate + NAD+ <=> D-Ribulose 5-phosphate + CO2 + NADH + H+ (R10221, EC 1.1.1.343). Catalysed by 6-phosphogluconate dehydrogenase: gnd, gndA.

[Formaldehyde assimilation, ribulose monophosphate pathway (module M00345, complete in this genome)]
(1) D-Ribulose 5-phosphate + Formaldehyde <=> D-arabino-Hex-3-ulose 6-phosphate (R05338, EC 4.1.2.43). Catalysed by 3-hexulose-6-phosphate synthase: hxlA (NQZ71_05645).
(2) D-arabino-Hex-3-ulose 6-phosphate <=> D-Fructose 6-phosphate (R05339, EC 5.3.1.27). Catalysed by 6-phospho-3-hexuloisomerase: hxlB (NQZ71_05640).
(3) D-Fructose 6-phosphate => D-Fructose 1,6-bisphosphate. ATP + D-Fructose 6-phosphate <=> ADP + D-Fructose 1,6-bisphosphate (R00756, EC 2.7.1.11). Catalysed by 6-phosphofructokinase 1: NQZ71_03770, pfkA (NQZ71_07005).
(4) D-Fructose 1,6-bisphosphate <=> D-Glyceraldehyde 3-phosphate. D-Fructose 1,6-bisphosphate <=> Glycerone phosphate + D-Glyceraldehyde 3-phosphate (R01068, EC 4.1.2.13). Catalysed by fructose-bisphosphate aldolase, class I: NQZ71_19325; fructose-bisphosphate aldolase, class II: NQZ71_03370, NQZ71_04245, NQZ71_04250.

[Pentose phosphate pathway (Pentose phosphate cycle) (module M00004, partly present)]
(1) beta-D-Glucose 6-phosphate => D-Glucono-1,5-lactone 6-phosphate. Reaction R02736 (zwf), as in step 1 of module M00006. Alternatively: Reaction R10907 (zwf), as in step 1 of module M00006.
(2) D-Glucono-1,5-lactone 6-phosphate => 6-Phospho-D-gluconate. Reaction R02035 (NQZ71_18555), as in step 2 of module M00006.
(3) 6-Phospho-D-gluconate => D-Ribulose 5-phosphate. Reaction R01528 (gnd, gndA), as in step 3 of module M00006. Alternatively: Reaction R10221 (gnd, gndA), as in step 3 of module M00006.
(4) D-Ribulose 5-phosphate <=> D-Xylulose 5-phosphate (R01529, EC 5.1.3.1). Catalysed by ribulose-phosphate 3-epimerase: rpe (NQZ71_16960).
(5) From the product of step 3: D-Ribulose 5-phosphate <=> D-Ribose 5-phosphate. D-Ribose 5-phosphate <=> D-Ribulose 5-phosphate (R01056, EC 5.3.1.6). Catalysed by ribose 5-phosphate isomerase A: rpiA (NQZ71_05005); ribose 5-phosphate isomerase B: rpiB (NQZ71_03440), rpiB (NQZ71_03765), rpiB (NQZ71_04950).
(6) D-Ribose 5-phosphate + D-Xylulose 5-phosphate <=> Sedoheptulose 7-phosphate + D-Glyceraldehyde 3-phosphate. Sedoheptulose 7-phosphate + D-Glyceraldehyde 3-phosphate <=> D-Ribose 5-phosphate + D-Xylulose 5-phosphate (R01641, EC 2.2.1.1). Catalysed by transketolase: tkt (NQZ71_04960), NQZ71_05275, NQZ71_05280, tkt (NQZ71_13300), NQZ71_22860, NQZ71_22865.
(7) Sedoheptulose 7-phosphate + D-Glyceraldehyde 3-phosphate <=> D-Erythrose 4-phosphate + D-Fructose 6-phosphate. Reaction R08575. No gene is listed for this step.
(8) D-Erythrose 4-phosphate + D-Xylulose 5-phosphate <=> D-Fructose 6-phosphate + D-Glyceraldehyde 3-phosphate. D-Fructose 6-phosphate + D-Glyceraldehyde 3-phosphate <=> D-Erythrose 4-phosphate + D-Xylulose 5-phosphate (R01067, EC 2.2.1.1). Catalysed by transketolase: tkt, NQZ71_05275, NQZ71_05280, NQZ71_22860, NQZ71_22865.
(9) D-Fructose 6-phosphate <=> alpha-D-Glucose 6-phosphate. alpha-D-Glucose 6-phosphate <=> D-Fructose 6-phosphate (R13199, EC 5.3.1.9). Catalysed by glucose-6-phosphate isomerase: NQZ71_06135.
(10) alpha-D-Glucose 6-phosphate <=> beta-D-Glucose 6-phosphate (R02739, EC 5.3.1.9). Catalysed by glucose-6-phosphate isomerase: NQZ71_06135.

[Further reactions]
- 2-Dehydro-3-deoxy-6-phospho-D-gluconate <=> D-Glyceraldehyde 3-phosphate + Pyruvate (R05605, EC 4.1.2.14). Catalysed by 2-dehydro-3-deoxyphosphogluconate aldolase / (4S)-4-hydroxy-2-oxoglutarate aldolase: NQZ71_10500.
- D-Ribose 5-phosphate <=> 5-Phospho-alpha-D-ribose 1-diphosphate. ATP + D-Ribose 5-phosphate <=> AMP + 5-Phospho-alpha-D-ribose 1-diphosphate (R01049, EC 2.7.6.1). Catalysed by ribose-phosphate pyrophosphokinase: NQZ71_02025, NQZ71_16500.
- 2-Dehydro-3-deoxy-D-gluconate => 2-Dehydro-3-deoxy-6-phospho-D-gluconate. ATP + 2-Dehydro-3-deoxy-D-gluconate <=> ADP + 2-Dehydro-3-deoxy-6-phospho-D-gluconate (R01541, EC 2.7.1.45). Catalysed by 2-dehydro-3-deoxygluconokinase: NQZ71_00135, NQZ71_10505, NQZ71_21295.
- D-Fructose 1,6-bisphosphate => D-Fructose 6-phosphate. D-Fructose 1,6-bisphosphate + H2O <=> D-Fructose 6-phosphate + Orthophosphate (R00762, EC 3.1.3.11). Catalysed by fructose-1,6-bisphosphatase III: NQZ71_07980.
- alpha-D-Glucose 6-phosphate <=> beta-D-Fructose 6-phosphate (R02740, EC 5.3.1.9). Catalysed by glucose-6-phosphate isomerase: NQZ71_06135.
- D-Gluconic acid => 6-Phospho-D-gluconate. ATP + D-Gluconic acid <=> ADP + 6-Phospho-D-gluconate (R01737, EC 2.7.1.12). Catalysed by gluconokinase: gntK (NQZ71_17090).
- D-Ribose <=> D-Ribose 5-phosphate. ATP + D-Ribose <=> ADP + D-Ribose 5-phosphate (R01051, EC 2.7.1.15). Catalysed by ribokinase: rbsK (NQZ71_22000).
- alpha-D-Ribose 1-phosphate <=> D-Ribose 5-phosphate (R01057, EC 5.4.2.2, 5.4.2.7). Catalysed by phosphoglucomutase: NQZ71_04600; phosphopentomutase: deoB (NQZ71_08945).
- beta-D-Glucose <=> D-Glucono-1,5-lactone. beta-D-Glucose + NAD+ <=> D-Glucono-1,5-lactone + NADH + H+ (R01520, EC 1.1.1.47). Catalysed by glucose 1-dehydrogenase: gdh (NQZ71_16145).
- beta-D-Glucose <=> D-Glucono-1,5-lactone. beta-D-Glucose + NADP+ <=> D-Glucono-1,5-lactone + NADPH + H+ (R01521, EC 1.1.1.47). Catalysed by glucose 1-dehydrogenase: gdh.
- 2-Deoxy-D-ribose 1-phosphate <=> 2-Deoxy-D-ribose 5-phosphate (R02749, EC 5.4.2.7). Catalysed by phosphopentomutase: deoB.
- 2-Deoxy-D-ribose 5-phosphate <=> D-Glyceraldehyde 3-phosphate. 2-Deoxy-D-ribose 5-phosphate <=> D-Glyceraldehyde 3-phosphate + Acetaldehyde (R01066, EC 4.1.2.4). Catalysed by deoxyribose-phosphate aldolase: deoC (NQZ71_08160).
- Deoxyribose <=> 2-Deoxy-D-ribose 5-phosphate. 2-Deoxy-D-ribose 5-phosphate + ADP <=> Deoxyribose + ATP (R02750, EC 2.7.1.15). Catalysed by ribokinase: rbsK.

[Compounds on the reference map, across all species]
Pyruvate; D-Glucose; D-Fructose 6-phosphate; D-Ribose 5-phosphate; D-Glyceraldehyde 3-phosphate; 5-Phospho-alpha-D-ribose 1-diphosphate; D-Ribose; 3-Phospho-D-glycerate; D-Glucono-1,5-lactone; D-Ribulose 5-phosphate; 2-Dehydro-3-deoxy-D-gluconate; beta-D-Glucose; D-Xylulose 5-phosphate; D-Gluconic acid; D-Glycerate; D-Erythrose 4-phosphate; 6-Phospho-D-gluconate; D-Fructose 1,6-bisphosphate; D-Glyceraldehyde; alpha-D-Ribose 1-phosphate; 2-Phospho-D-glycerate; alpha-D-Glucose 6-phosphate; 2-Deoxy-D-ribose 1-phosphate; 2-Deoxy-D-ribose 5-phosphate; D-Ribose 1,5-bisphosphate; beta-D-Glucose 6-phosphate; D-Ribulose 1,5-bisphosphate; 6-Phospho-2-dehydro-D-gluconate; D-Glucono-1,5-lactone 6-phosphate; Deoxyribose; Sedoheptulose; 2-Amino-2-deoxy-D-gluconate; 2-Dehydro-3-deoxy-6-phospho-D-gluconate; Sedoheptulose 7-phosphate; D-arabino-Hex-3-ulose 6-phosphate; 2-Keto-D-gluconic acid; D-Glucosaminate-6-phosphate

[Modules complete in this genome]
- Formaldehyde assimilation, ribulose monophosphate pathway (M00345)
- PRPP biosynthesis, ribose-5P => PRPP (M00005)
- Pentose phosphate pathway, oxidative phase, glucose-6P => ribulose-5P (M00006)
- Galacturonate degradation, bacteria, galacturonate => pyruvate + glyceraldehyde-3P (M00631)
- Pentose phosphate pathway, archaea, fructose-6P => ribose-5P (M00580)

[Related pathways]
- Glycolysis / Gluconeogenesis; Pentose and glucuronate interconversions; Galactose metabolism; Purine metabolism; Pyrimidine metabolism; Histidine metabolism; Glyoxylate and dicarboxylate metabolism; Vitamin B6 metabolism
